Organism: Amphritea atlantica. Proteins placed by automatic annotation (unreviewed entries).

Sub-pathway: UDP-N-acetyl-alpha-D-glucosamine from N-acetyl-alpha-D-glucosamine 1-phosphate
Step 1 of 1: UDP-N-acetylglucosamine diphosphorylase (EC 2.7.7.23); glucosamine-1-phosphate N-acetyltransferase (EC 2.3.1.157). Genes: glmU (SAMN03080615_00712, A0A1H9E690)
  N-acetyl-alpha-D-glucosamine 1-phosphate + UTP + H(+) = UDP-N-acetyl-alpha-D-glucosamine + diphosphate [RHEA:13509]
  alpha-D-glucosamine 1-phosphate + acetyl-CoA = N-acetyl-alpha-D-glucosamine 1-phosphate + CoA + H(+) [RHEA:13725]

Pathway: UDP-N-acetyl-alpha-D-glucosamine biosynthesis (nucleotide-sugar biosynthesis) in Amphritea atlantica.
